Pathway: Fatty acid biosynthesis - Salinisphaera sp. LB1
KEGG pathway saln00061
Organism: Salinisphaera sp. LB1 (Prokaryotes > Bacteria > other Gammaproteobacteria > Salinisphaera)
Projected from a reference pathway through KEGG orthologs, so not all of it need apply to this organism.
Class: Metabolism > Lipid metabolism

Fatty acid biosynthesis, elongation (module M00083, complete in this genome)
(1) Acetyl-[acyl-carrier protein] + Malonyl-[acyl-carrier protein] => Acetoacetyl-[acp]. Acetyl-[acyl-carrier protein] + Malonyl-[acyl-carrier protein] <=> Acetoacetyl-[acp] + CO2 + Acyl-carrier protein (R04355, EC 2.3.1.179, 2.3.1.41). Catalysed by 3-oxoacyl-[acyl-carrier-protein] synthase I: SALB1_3283; 3-oxoacyl-[acyl-carrier-protein] synthase II: SALB1_3179.
(2) Acetoacetyl-[acp] <=> (3R)-3-Hydroxybutanoyl-[acyl-carrier protein]. (3R)-3-Hydroxybutanoyl-[acyl-carrier protein] + NADP+ <=> Acetoacetyl-[acp] + NADPH + H+ (R04533, EC 1.1.1.100). Catalysed by 3-oxoacyl-[acyl-carrier protein] reductase: SALB1_3294, SALB1_2528, SALB1_1786, SALB1_3181, SALB1_2006.
(3) (3R)-3-Hydroxybutanoyl-[acyl-carrier protein] <=> But-2-enoyl-[acyl-carrier protein]. (3R)-3-Hydroxybutanoyl-[acyl-carrier protein] <=> But-2-enoyl-[acyl-carrier protein] + H2O (R04428, EC 4.2.1.59). Catalysed by 3-hydroxyacyl-[acyl-carrier-protein] dehydratase: SALB1_2851.
(4) But-2-enoyl-[acyl-carrier protein] <=> Butyryl-[acp]. Butyryl-[acp] + NAD+ <=> But-2-enoyl-[acyl-carrier protein] + NADH + H+ (R04429, EC 1.3.1.9). Catalysed by enoyl-[acyl-carrier protein] reductase I: SALB1_2433. Alternatively: Butyryl-[acp] + NADP+ <=> But-2-enoyl-[acyl-carrier protein] + NADPH + H+ (R04430, EC 1.3.1.10). Catalysed by enoyl-[acyl-carrier protein] reductase I: SALB1_2433.
(5) Butyryl-[acp] + Malonyl-[acyl-carrier protein] => 3-Oxohexanoyl-[acp]. Butyryl-[acp] + Malonyl-[acyl-carrier protein] <=> 3-Oxohexanoyl-[acp] + CO2 + Acyl-carrier protein (R04952, EC 2.3.1.179, 2.3.1.41). Catalysed by 3-oxoacyl-[acyl-carrier-protein] synthase I: SALB1_3283; 3-oxoacyl-[acyl-carrier-protein] synthase II: SALB1_3179.
(6) 3-Oxohexanoyl-[acp] <=> (3R)-3-Hydroxyhexanoyl-[acyl-carrier protein]. (3R)-3-Hydroxyhexanoyl-[acyl-carrier protein] + NADP+ <=> 3-Oxohexanoyl-[acp] + NADPH + H+ (R04953, EC 1.1.1.100). Catalysed by 3-oxoacyl-[acyl-carrier protein] reductase: SALB1_3294, SALB1_2528, SALB1_1786, SALB1_3181, SALB1_2006.
(7) (3R)-3-Hydroxyhexanoyl-[acyl-carrier protein] <=> trans-Hex-2-enoyl-[acp]. (3R)-3-Hydroxyhexanoyl-[acyl-carrier protein] <=> trans-Hex-2-enoyl-[acp] + H2O (R04954, EC 4.2.1.59). Catalysed by 3-hydroxyacyl-[acyl-carrier-protein] dehydratase: SALB1_2851.
(8) trans-Hex-2-enoyl-[acp] <=> Hexanoyl-[acp]. Hexanoyl-[acp] + NAD+ <=> trans-Hex-2-enoyl-[acp] + NADH + H+ (R04955, EC 1.3.1.9). Catalysed by enoyl-[acyl-carrier protein] reductase I: SALB1_2433. Alternatively: Hexanoyl-[acp] + NADP+ <=> trans-Hex-2-enoyl-[acp] + NADPH + H+ (R04956, EC 1.3.1.10). Catalysed by enoyl-[acyl-carrier protein] reductase I: SALB1_2433.
(9) Hexanoyl-[acp] + Malonyl-[acyl-carrier protein] => 3-Oxooctanoyl-[acp]. Hexanoyl-[acp] + Malonyl-[acyl-carrier protein] <=> 3-Oxooctanoyl-[acp] + CO2 + Acyl-carrier protein (R04957, EC 2.3.1.179, 2.3.1.41). Catalysed by 3-oxoacyl-[acyl-carrier-protein] synthase I: SALB1_3283; 3-oxoacyl-[acyl-carrier-protein] synthase II: SALB1_3179.
(10) 3-Oxooctanoyl-[acp] <=> (3R)-3-Hydroxyoctanoyl-[acyl-carrier protein]. (3R)-3-Hydroxyoctanoyl-[acyl-carrier protein] + NADP+ <=> 3-Oxooctanoyl-[acp] + NADPH + H+ (R04536, EC 1.1.1.100). Catalysed by 3-oxoacyl-[acyl-carrier protein] reductase: SALB1_3294, SALB1_2528, SALB1_1786, SALB1_3181, SALB1_2006.
(11) (3R)-3-Hydroxyoctanoyl-[acyl-carrier protein] <=> trans-Oct-2-enoyl-[acp]. (3R)-3-Hydroxyoctanoyl-[acyl-carrier protein] <=> trans-Oct-2-enoyl-[acp] + H2O (R04537, EC 4.2.1.59). Catalysed by 3-hydroxyacyl-[acyl-carrier-protein] dehydratase: SALB1_2851.
(12) trans-Oct-2-enoyl-[acp] <=> Octanoyl-[acp]. Octanoyl-[acp] + NAD+ <=> trans-Oct-2-enoyl-[acp] + NADH + H+ (R04958, EC 1.3.1.9). Catalysed by enoyl-[acyl-carrier protein] reductase I: SALB1_2433. Alternatively: Octanoyl-[acp] + NADP+ <=> trans-Oct-2-enoyl-[acp] + NADPH + H+ (R04959, EC 1.3.1.10). Catalysed by enoyl-[acyl-carrier protein] reductase I: SALB1_2433.
(13) Octanoyl-[acp] + Malonyl-[acyl-carrier protein] => 3-Oxodecanoyl-[acp]. Octanoyl-[acp] + Malonyl-[acyl-carrier protein] <=> 3-Oxodecanoyl-[acp] + CO2 + Acyl-carrier protein (R04960, EC 2.3.1.179, 2.3.1.41). Catalysed by 3-oxoacyl-[acyl-carrier-protein] synthase I: SALB1_3283; 3-oxoacyl-[acyl-carrier-protein] synthase II: SALB1_3179.
(14) 3-Oxodecanoyl-[acp] <=> (3R)-3-Hydroxydecanoyl-[acyl-carrier protein]. (3R)-3-Hydroxydecanoyl-[acyl-carrier protein] + NADP+ <=> 3-Oxodecanoyl-[acp] + NADPH (R04534, EC 1.1.1.100). Catalysed by 3-oxoacyl-[acyl-carrier protein] reductase: SALB1_3294, SALB1_2528, SALB1_1786, SALB1_3181, SALB1_2006.
(15) (3R)-3-Hydroxydecanoyl-[acyl-carrier protein] <=> trans-Dec-2-enoyl-[acp]. (3R)-3-Hydroxydecanoyl-[acyl-carrier protein] <=> trans-Dec-2-enoyl-[acp] + H2O (R04535, EC 4.2.1.59). Catalysed by 3-hydroxyacyl-[acyl-carrier-protein] dehydratase: SALB1_2851.
(16) trans-Dec-2-enoyl-[acp] <=> Decanoyl-[acp]. Decanoyl-[acp] + NAD+ <=> trans-Dec-2-enoyl-[acp] + NADH + H+ (R04961, EC 1.3.1.9). Catalysed by enoyl-[acyl-carrier protein] reductase I: SALB1_2433. Alternatively: Decanoyl-[acp] + NADP+ <=> trans-Dec-2-enoyl-[acp] + NADPH + H+ (R04962, EC 1.3.1.10). Catalysed by enoyl-[acyl-carrier protein] reductase I: SALB1_2433.
(17) Decanoyl-[acp] + Malonyl-[acyl-carrier protein] => 3-Oxododecanoyl-[acp]. Decanoyl-[acp] + Malonyl-[acyl-carrier protein] <=> 3-Oxododecanoyl-[acp] + CO2 + Acyl-carrier protein (R04963, EC 2.3.1.179, 2.3.1.41). Catalysed by 3-oxoacyl-[acyl-carrier-protein] synthase I: SALB1_3283; 3-oxoacyl-[acyl-carrier-protein] synthase II: SALB1_3179.
(18) 3-Oxododecanoyl-[acp] <=> (3R)-3-Hydroxydodecanoyl-[acyl-carrier protein]. (3R)-3-Hydroxydodecanoyl-[acyl-carrier protein] + NADP+ <=> 3-Oxododecanoyl-[acp] + NADPH + H+ (R04964, EC 1.1.1.100). Catalysed by 3-oxoacyl-[acyl-carrier protein] reductase: SALB1_3294, SALB1_2528, SALB1_1786, SALB1_3181, SALB1_2006.
(19) (3R)-3-Hydroxydodecanoyl-[acyl-carrier protein] <=> trans-Dodec-2-enoyl-[acp]. (3R)-3-Hydroxydodecanoyl-[acyl-carrier protein] <=> trans-Dodec-2-enoyl-[acp] + H2O (R04965, EC 4.2.1.59). Catalysed by 3-hydroxyacyl-[acyl-carrier-protein] dehydratase: SALB1_2851.
(20) trans-Dodec-2-enoyl-[acp] <=> Dodecanoyl-[acyl-carrier protein]. Dodecanoyl-[acyl-carrier protein] + NAD+ <=> trans-Dodec-2-enoyl-[acp] + NADH + H+ (R04724, EC 1.3.1.9). Catalysed by enoyl-[acyl-carrier protein] reductase I: SALB1_2433. Alternatively: Dodecanoyl-[acyl-carrier protein] + NADP+ <=> trans-Dodec-2-enoyl-[acp] + NADPH + H+ (R04725, EC 1.3.1.10). Catalysed by enoyl-[acyl-carrier protein] reductase I: SALB1_2433.
(21) Dodecanoyl-[acyl-carrier protein] + Malonyl-[acyl-carrier protein] => 3-Oxotetradecanoyl-[acp]. Dodecanoyl-[acyl-carrier protein] + Malonyl-[acyl-carrier protein] <=> 3-Oxotetradecanoyl-[acp] + CO2 + Acyl-carrier protein (R04726, EC 2.3.1.179, 2.3.1.41). Catalysed by 3-oxoacyl-[acyl-carrier-protein] synthase I: SALB1_3283; 3-oxoacyl-[acyl-carrier-protein] synthase II: SALB1_3179.
(22) 3-Oxotetradecanoyl-[acp] <=> (3R)-3-Hydroxytetradecanoyl-[acyl-carrier protein]. (3R)-3-Hydroxytetradecanoyl-[acyl-carrier protein] + NADP+ <=> 3-Oxotetradecanoyl-[acp] + NADPH + H+ (R04566, EC 1.1.1.100). Catalysed by 3-oxoacyl-[acyl-carrier protein] reductase: SALB1_3294, SALB1_2528, SALB1_1786, SALB1_3181, SALB1_2006.
(23) (3R)-3-Hydroxytetradecanoyl-[acyl-carrier protein] <=> trans-Tetradec-2-enoyl-[acp]. (3R)-3-Hydroxytetradecanoyl-[acyl-carrier protein] <=> trans-Tetradec-2-enoyl-[acp] + H2O (R04568, EC 4.2.1.59). Catalysed by 3-hydroxyacyl-[acyl-carrier-protein] dehydratase: SALB1_2851.
(24) trans-Tetradec-2-enoyl-[acp] <=> Tetradecanoyl-[acp]. Tetradecanoyl-[acp] + NAD+ <=> trans-Tetradec-2-enoyl-[acp] + NADH + H+ (R04966, EC 1.3.1.9). Catalysed by enoyl-[acyl-carrier protein] reductase I: SALB1_2433. Alternatively: Tetradecanoyl-[acp] + NADP+ <=> trans-Tetradec-2-enoyl-[acp] + NADPH + H+ (R04967, EC 1.3.1.10). Catalysed by enoyl-[acyl-carrier protein] reductase I: SALB1_2433.
(25) Tetradecanoyl-[acp] + Malonyl-[acyl-carrier protein] => 3-Oxohexadecanoyl-[acp]. Tetradecanoyl-[acp] + Malonyl-[acyl-carrier protein] <=> 3-Oxohexadecanoyl-[acp] + CO2 + Acyl-carrier protein (R04968, EC 2.3.1.179, 2.3.1.41). Catalysed by 3-oxoacyl-[acyl-carrier-protein] synthase I: SALB1_3283; 3-oxoacyl-[acyl-carrier-protein] synthase II: SALB1_3179.
(26) 3-Oxohexadecanoyl-[acp] <=> (3R)-3-Hydroxypalmitoyl-[acyl-carrier protein]. (3R)-3-Hydroxypalmitoyl-[acyl-carrier protein] + NADP+ <=> 3-Oxohexadecanoyl-[acp] + NADPH + H+ (R04543, EC 1.1.1.100). Catalysed by 3-oxoacyl-[acyl-carrier protein] reductase: SALB1_3294, SALB1_2528, SALB1_1786, SALB1_3181, SALB1_2006.
(27) (3R)-3-Hydroxypalmitoyl-[acyl-carrier protein] <=> trans-Hexadec-2-enoyl-[acp]. (3R)-3-Hydroxypalmitoyl-[acyl-carrier protein] <=> trans-Hexadec-2-enoyl-[acp] + H2O (R04544, EC 4.2.1.59). Catalysed by 3-hydroxyacyl-[acyl-carrier-protein] dehydratase: SALB1_2851.
(28) trans-Hexadec-2-enoyl-[acp] <=> Hexadecanoyl-[acp]. Hexadecanoyl-[acp] + NAD+ <=> trans-Hexadec-2-enoyl-[acp] + NADH + H+ (R04969, EC 1.3.1.9). Catalysed by enoyl-[acyl-carrier protein] reductase I: SALB1_2433. Alternatively: Hexadecanoyl-[acp] + NADP+ <=> trans-Hexadec-2-enoyl-[acp] + NADPH + H+ (R04970, EC 1.3.1.10). Catalysed by enoyl-[acyl-carrier protein] reductase I: SALB1_2433.

Fatty acid biosynthesis, initiation (module M00082, complete in this genome)
(1) Acetyl-CoA <=> Malonyl-CoA. ATP + Acetyl-CoA + HCO3- <=> ADP + Orthophosphate + Malonyl-CoA (R00742, EC 6.4.1.2). Catalysed by acetyl-CoA carboxylase, biotin carboxylase subunit: SALB1_0152; acetyl-CoA carboxylase carboxyl transferase subunit alpha: SALB1_2856; acetyl-CoA carboxylase carboxyl transferase subunit beta: SALB1_3253; acetyl-CoA carboxylase biotin carboxyl carrier protein: SALB1_0151; acetyl-CoA/propionyl-CoA/long-chain acyl-CoA carboxylase, biotin carboxylase, biotin carboxyl carrier protein: SALB1_1111.
(2) Malonyl-CoA => Malonyl-[acyl-carrier protein]. Malonyl-CoA + Acyl-carrier protein <=> CoA + Malonyl-[acyl-carrier protein] (R01626, EC 2.3.1.39). Catalysed by [acyl-carrier-protein] S-malonyltransferase: SALB1_3182.
(3) From the substrate of step 1: Acetyl-CoA => Acetyl-[acyl-carrier protein]. Reaction R01624. No gene is listed for this step.
(4) Acetyl-[acyl-carrier protein] + Malonyl-[acyl-carrier protein] => Acetoacetyl-[acp]. Reaction R04355 (SALB1_3283, SALB1_3179), as in step 1 of module M00083.
Alternative to steps 3-4: Acetyl-CoA + Malonyl-[acyl-carrier protein] => Acetoacetyl-[acp]. Acetyl-CoA + Malonyl-[acyl-carrier protein] <=> Acetoacetyl-[acp] + CoA + CO2 (R10707, EC 2.3.1.180). Catalysed by 3-oxoacyl-[acyl-carrier-protein] synthase III: SALB1_1879.

Further reactions
Hexadecanoic acid => Palmitoyl-CoA. ATP + Hexadecanoic acid + CoA <=> AMP + Palmitoyl-CoA + Diphosphate (R01280, EC 6.2.1.3). Catalysed by long-chain-fatty-acid---CoA ligase: SALB1_0350, SALB1_0669.
Acyl-[acyl-carrier protein] + Malonyl-[acyl-carrier protein] => 3-Oxoacyl-[acyl-carrier protein]. Acyl-[acyl-carrier protein] + Malonyl-[acyl-carrier protein] <=> 3-Oxoacyl-[acyl-carrier protein] + CO2 + Acyl-carrier protein (R02768, EC 2.3.1.179, 2.3.1.41). Catalysed by 3-oxoacyl-[acyl-carrier-protein] synthase I: SALB1_3283; 3-oxoacyl-[acyl-carrier-protein] synthase II: SALB1_3179.
3-Oxoacyl-[acyl-carrier protein] <=> (3R)-3-Hydroxyacyl-[acyl-carrier protein]. (3R)-3-Hydroxyacyl-[acyl-carrier protein] + NADP+ <=> 3-Oxoacyl-[acyl-carrier protein] + NADPH + H+ (R02767, EC 1.1.1.100). Catalysed by 3-oxoacyl-[acyl-carrier protein] reductase: SALB1_3294, SALB1_2528, SALB1_1786, SALB1_3181, SALB1_2006.
(3R)-3-Hydroxyacyl-[acyl-carrier protein] <=> trans-2,3-Dehydroacyl-[acyl-carrier protein]. (3R)-3-Hydroxyacyl-[acyl-carrier protein] <=> trans-2,3-Dehydroacyl-[acyl-carrier protein] + H2O (R10208, EC 4.2.1.59). Catalysed by 3-hydroxyacyl-[acyl-carrier-protein] dehydratase: SALB1_2851.
trans-2,3-Dehydroacyl-[acyl-carrier protein] <=> Acyl-[acyl-carrier protein]. Acyl-[acyl-carrier protein] + NAD+ <=> trans-2,3-Dehydroacyl-[acyl-carrier protein] + NADH + H+ (R01403, EC 1.3.1.9). Catalysed by enoyl-[acyl-carrier protein] reductase I: SALB1_2433.
trans-2,3-Dehydroacyl-[acyl-carrier protein] <=> Acyl-[acyl-carrier protein]. Acyl-[acyl-carrier protein] + NADP+ <=> trans-2,3-Dehydroacyl-[acyl-carrier protein] + NADPH + H+ (R01404, EC 1.3.1.10). Catalysed by enoyl-[acyl-carrier protein] reductase I: SALB1_2433.
Hexadecanoyl-[acp] + Malonyl-[acyl-carrier protein] => 3-Oxostearoyl-[acp]. Hexadecanoyl-[acp] + Malonyl-[acyl-carrier protein] <=> 3-Oxostearoyl-[acp] + Acyl-carrier protein + CO2 (R07762, EC 2.3.1.179, 2.3.1.41). Catalysed by 3-oxoacyl-[acyl-carrier-protein] synthase I: SALB1_3283; 3-oxoacyl-[acyl-carrier-protein] synthase II: SALB1_3179.
3-Oxostearoyl-[acp] <=> (3R)-3-Hydroxyoctadecanoyl-[acyl-carrier protein]. 3-Oxostearoyl-[acp] + NADPH + H+ <=> (3R)-3-Hydroxyoctadecanoyl-[acyl-carrier protein] + NADP+ (R07763, EC 1.1.1.100). Catalysed by 3-oxoacyl-[acyl-carrier protein] reductase: SALB1_3294, SALB1_2528, SALB1_1786, SALB1_3181, SALB1_2006.
(3R)-3-Hydroxyoctadecanoyl-[acyl-carrier protein] <=> (2E)-Octadecenoyl-[acp]. (3R)-3-Hydroxyoctadecanoyl-[acyl-carrier protein] <=> (2E)-Octadecenoyl-[acp] + H2O (R07764, EC 2.3.1.-, 4.2.1.-). Catalysed by 3-hydroxyacyl-[acyl-carrier-protein] dehydratase: SALB1_2851.
(2E)-Octadecenoyl-[acp] <=> Octadecanoyl-[acyl-carrier protein]. (2E)-Octadecenoyl-[acp] + NADH + H+ <=> Octadecanoyl-[acyl-carrier protein] + NAD+ (R07765, EC 1.3.1.9). Catalysed by enoyl-[acyl-carrier protein] reductase I: SALB1_2433.
Long-chain fatty acid => Long-chain acyl-CoA. ATP + Long-chain fatty acid + CoA <=> AMP + Diphosphate + Long-chain acyl-CoA (R00390, EC 6.2.1.3). Catalysed by long-chain-fatty-acid---CoA ligase: SALB1_0350, SALB1_0669.

Compounds on the reference map, across all species
Acetyl-CoA; Malonyl-CoA; Palmitoyl-CoA; Acyl-[acyl-carrier protein]; Acyl-carrier protein; Hexadecanoic acid; Malonate; Long-chain fatty acid; 3-Oxoacyl-[acyl-carrier protein]; trans-2,3-Dehydroacyl-[acyl-carrier protein]; (9Z)-Octadecenoic acid; Oleoyl-[acyl-carrier protein]; Malonyl-[acyl-carrier protein]; (3R)-3-Hydroxyacyl-[acyl-carrier protein]; Octadecanoic acid; Decanoic acid; Dodecanoic acid; Long-chain acyl-CoA; Acetyl-[acyl-carrier protein]; Octadecanoyl-[acyl-carrier protein]; cis-Dec-3-enoyl-[acp]; But-2-enoyl-[acyl-carrier protein]; (3R)-3-Hydroxybutanoyl-[acyl-carrier protein]; (3R)-3-Hydroxydecanoyl-[acyl-carrier protein]; (3R)-3-Hydroxyoctanoyl-[acyl-carrier protein]; (3R)-3-Hydroxypalmitoyl-[acyl-carrier protein]; (3R)-3-Hydroxytetradecanoyl-[acyl-carrier protein]; Dodecanoyl-[acyl-carrier protein]; Acetoacetyl-[acp]; Butyryl-[acp]; 3-Oxohexanoyl-[acp]; (3R)-3-Hydroxyhexanoyl-[acyl-carrier protein]; trans-Hex-2-enoyl-[acp]; Hexanoyl-[acp]; 3-Oxooctanoyl-[acp]; trans-Oct-2-enoyl-[acp]; Octanoyl-[acp]; 3-Oxodecanoyl-[acp]; trans-Dec-2-enoyl-[acp]; Decanoyl-[acp]; 3-Oxododecanoyl-[acp]; (3R)-3-Hydroxydodecanoyl-[acyl-carrier protein]; trans-Dodec-2-enoyl-[acp]; 3-Oxotetradecanoyl-[acp]; trans-Tetradec-2-enoyl-[acp]; Tetradecanoyl-[acp]; 3-Oxohexadecanoyl-[acp]; trans-Hexadec-2-enoyl-[acp]; Hexadecanoyl-[acp]; Octanoic acid; Tetradecanoic acid; (9Z)-Hexadecenoic acid; 3-Oxostearoyl-[acp]; (3R)-3-Hydroxyoctadecanoyl-[acyl-carrier protein]; (2E)-Octadecenoyl-[acp]; Hexadecenoyl-[acyl-carrier protein]; Long-chain acyl-[acyl-carrier protein]; n-7 Unsaturated acyl-[acyl-carrier protein]

Modules complete in this genome
beta-Oxidation, acyl-CoA synthesis (M00086)
Fatty acid biosynthesis, initiation (M00082)
Fatty acid biosynthesis, elongation (M00083)

Related pathways
Citrate cycle (TCA cycle); Fatty acid degradation; beta-Alanine metabolism; Glycerolipid metabolism; Glycerophospholipid metabolism; Pyruvate metabolism; Lipoic acid metabolism
